Hexose metabolism in Pseudochryseolinea flava

Class: Carbohydrate metabolism. Proteins placed by automatic annotation (unreviewed entries).

Member: aldose 1-epimerase (EC 5.1.3.3). Genes: DQQ10_08890 (A0A364Y7V8)
  alpha-D-glucose = beta-D-glucose [RHEA:10264]
